# Vitamin B6 metabolism - Pimephales promelas (fathead minnow)
KEGG pathway pprm00750
Organism: Pimephales promelas (fathead minnow) (Eukaryotes > Animals > Fishes > Cypriniformes)
Genes are placed on KEGG's reference pathway by orthology. The organism may not use every step.
Class: Metabolism > Metabolism of cofactors and vitamins

Reactions
  2-Oxo-3-hydroxy-4-phosphobutanoate <=> O-Phospho-4-hydroxy-L-threonine. O-Phospho-4-hydroxy-L-threonine + 2-Oxoglutarate <=> 2-Oxo-3-hydroxy-4-phosphobutanoate + L-Glutamate (R05085, EC 2.6.1.52). Catalysed by phosphoserine aminotransferase: psat1 (120472101).
  Pyridoxine phosphate => Pyridoxal phosphate. Pyridoxine phosphate + Oxygen <=> Hydrogen peroxide + Pyridoxal phosphate (R00278, EC 1.4.3.5). Catalysed by pyridoxamine 5'-phosphate oxidase: pnpo (120474561).
  Pyridoxal => Pyridoxal phosphate. ATP + Pyridoxal <=> ADP + Pyridoxal phosphate (R00174, EC 2.7.1.35). Catalysed by pyridoxine kinase: pdxka (120487092), pdxkb (120490643).
  Pyridoxal phosphate => Pyridoxal. Pyridoxal phosphate + H2O <=> Pyridoxal + Orthophosphate (R00173, EC 3.1.3.74). Catalysed by pyridoxal phosphatase: pdxp (120482768), 120482769; pyridoxal phosphate phosphatase PHOSPHO2: phospho2 (120460839).
  Pyridoxal => 4-Pyridoxate. Pyridoxal + Oxygen + H2O <=> 4-Pyridoxate + Hydrogen peroxide (R01709, EC 1.2.3.1). Catalysed by aldehyde oxidase: aox6 (120486809), aox5 (120486811).
  Pyridoxine <=> Pyridoxal. Pyridoxine + Oxygen <=> Pyridoxal + Hydrogen peroxide (R01711, EC 1.4.3.5). Catalysed by pyridoxamine 5'-phosphate oxidase: pnpo.
  Pyridoxine => Pyridoxine phosphate. ATP + Pyridoxine <=> ADP + Pyridoxine phosphate (R01909, EC 2.7.1.35). Catalysed by pyridoxine kinase: pdxka, pdxkb.
  Pyridoxine phosphate => Pyridoxine. Pyridoxine + Orthophosphate <=> Pyridoxine phosphate + H2O (R01911, EC 3.1.3.74). Catalysed by pyridoxal phosphatase: pdxp, 120482769; pyridoxal phosphate phosphatase PHOSPHO2: phospho2.
  Pyridoxamine phosphate => Pyridoxal phosphate. Pyridoxamine phosphate + H2O + Oxygen <=> Pyridoxal phosphate + Ammonia + Hydrogen peroxide (R00277, EC 1.4.3.5). Catalysed by pyridoxamine 5'-phosphate oxidase: pnpo.
  Pyridoxamine <=> Pyridoxal. Pyridoxamine + H2O + Oxygen <=> Pyridoxal + Ammonia + Hydrogen peroxide (R01710, EC 1.4.3.5). Catalysed by pyridoxamine 5'-phosphate oxidase: pnpo.
  Pyridoxamine => Pyridoxamine phosphate. ATP + Pyridoxamine <=> ADP + Pyridoxamine phosphate (R02493, EC 2.7.1.35). Catalysed by pyridoxine kinase: pdxka, pdxkb.
  Pyridoxamine phosphate => Pyridoxamine. Pyridoxamine + Orthophosphate <=> Pyridoxamine phosphate + H2O (R02494, EC 3.1.3.74). Catalysed by pyridoxal phosphatase: pdxp, 120482769; pyridoxal phosphate phosphatase PHOSPHO2: phospho2.
